Transport, Outer Membrane in Duganella sacchari Sac 22
Subsystem of EMBL GEMs Duganella sacchari Sac 22, a genome-scale metabolic model of Duganella sacchari Sac 22. It holds 28 reactions and 9 genes.
The model file names no subsystems; reactions are grouped by the subsystem or pathway that their identifiers have in BiGG, VMH, KEGG or MetaCyc, so a group may be only a fragment of its pathway.

1. 1,4-alpha-D-glucan transport via diffusion (extracellular to periplasm) irreversible (14GLUCANtexi), EC 2.4.1.161
   1,4-alpha-D-glucan [extracellular space] -> 1,4-alpha-D-glucan [periplasm]

2. 4-Hydroxybenzoate transport (extracellular) (4HBZtex)
   4-Hydroxybenzoate [extracellular space] <-> 4-Hydroxybenzoate [periplasm]
   Genes: WP_084560229.1

3. Arsenate transporter (extracellular to periplasm) (ASO4tex)
   Arsenate [extracellular space] <-> Arsenate [periplasm]
   Genes: WP_084560229.1

4. Benzoate transport via diffusion (extracellular to periplasm) (BZtex)
   Benzoate [extracellular space] <-> Benzoate [periplasm]
   Genes: WP_084560229.1

5. Catechol transport via diffusion  extracellular to periplasm (CATECHOLtex)
   Catechol [extracellular space] <-> Catechol [periplasm]

6. CHOLS LPAREN ex RPAREN (CHOLS_ex)
   Choline sulfate [extracellular space] <-> Choline sulfate [periplasm]
   Genes: WP_072787322.1

7. Deoxyadenosine transport via diffusion (extracellular to periplasm) (DADNtex)
   Deoxyadenosine [extracellular space] <-> Deoxyadenosine [periplasm]

8. Deoxycytidine transport via diffusion (extracellular to periplasm) (DCYTtex)
   Deoxycytidine [extracellular space] <-> Deoxycytidine [periplasm]

9. Fatty acid (dodecanoate) transport via facilitated irreversible diffusion (extracellular to periplasm) (DDCAtexi)
   Dodecanoate (n-C12:0) [extracellular space] -> Dodecanoate (n-C12:0) [periplasm]
   Genes: WP_072790349.1

10. Fe-enterobactin transport via ton system (extracellular) (FEENTERtonex)
   Fe-enterobactin [extracellular space] + H+ [periplasm] -> H+ [cytosol] + Fe-enterobactin [periplasm]

11. Guanine transport via diffusion (extracellular to periplasm) (GUAtex)
   Guanine [extracellular space] <-> Guanine [periplasm]
   Genes: WP_084560229.1

12. Hexadecanoate transport via facilitated irreversible diffusion (extracellular to periplasm) (HDCAtexi)
   Hexadecanoate (n-C16:0) [extracellular space] -> Hexadecanoate (n-C16:0) [periplasm]
   Genes: WP_072790349.1

13. Hexadecenoate transport via facilitated irreversible diffusion (extracellular to periplasm) (HDCEAtexi)
   Hexadecenoate (n-C16:1) [extracellular space] -> Hexadecenoate (n-C16:1) [periplasm]
   Genes: WP_072790349.1

14. 4-hydroxyphenylacetate transport via diffusion (extracellular to periplasm) (HPAtex)
   4-Hydroxyphenylacetate [extracellular space] <-> 4-Hydroxyphenylacetate [periplasm]
   Genes: WP_072786694.1 or WP_072788932.1

15. Isobutyrate transport via diffusion (extracellular to periplasm) (IBTtex)
   Isobutyrate [extracellular space] <-> Isobutyrate [periplasm]
   Genes: WP_084560229.1

16. KDO(2)-lipid IV A transport via vector (periplasm to extracellular) (K2L4Atex)
   KDO(2)-lipid IV(A) [periplasm] -> KDO(2)-lipid IV(A) [extracellular space]

17. L-cysteate transport via ABC system  (extracellular to periplasm) (LCYSTtex)
   L-Cysteate [extracellular space] <-> L-Cysteate [periplasm]
   Genes: WP_084560229.1

18. Octadecanoate transport via facilitated irreversible diffusion (extracellular to periplasm) (OCDCAtexi)
   Octadecanoate (n-C18:0) [extracellular space] -> Octadecanoate (n-C18:0) [periplasm]
   Genes: WP_072790349.1

19. Octadecenoate (n-C18:1) transport via facilitated irreversible diffusion (extracellular to periplasm) (OCDCEAtexi)
   Octadecenoate (n-C18:1) [extracellular space] -> Octadecenoate (n-C18:1) [periplasm]
   Genes: WP_072790349.1

20. Oxalate:Formate antiporter (extracellular to periplasm) (OXFOtex)
   Oxalate [extracellular space] <-> Oxalate [periplasm]
   Genes: WP_084560229.1

21. Salmochelin S4 Fe III transport via ton system extracellular (SALCHS4FEtonex)
   H+ [periplasm] + Salmochelin-S4-Fe-III [extracellular space] -> H+ [cytosol] + Salmochelin-S4-Fe-III [periplasm]

22. Toluene  outer membrane porin transport (TOLtex)
   Toluene [extracellular space] <-> Toluene [periplasm]
   Genes: WP_084560229.1

23. Tetradecanoate transport via facilitated irreversible diffusion (extracellular to periplasm) (TTDCAtexi)
   Tetradecanoate (n-C14:0) [extracellular space] -> Tetradecanoate (n-C14:0) [periplasm]
   Genes: WP_072790349.1

24. Tetradecenoate transport via facilitated irreversible diffusion (extracellular to periplasm) (TTDCEAtexi)
   Tetradecenoate (n-C14:1) [extracellular space] -> Tetradecenoate (n-C14:1) [periplasm]
   Genes: WP_072790349.1

25. Novobiocin transport via diffusion (extracellular to periplasm) (NOVBCNtex)
   Novobiocin [extracellular space] <-> Novobiocin [periplasm]
   Genes: none (spontaneous)

26. Novobiocin transport via TolC system (NOVBCNtpp)
   H+ [periplasm] + Novobiocin [periplasm] -> H+ [cytosol] + Novobiocin [extracellular space]
   Genes: (WP_072780938.1 and WP_072780940.1 and WP_072785818.1) or (WP_072780938.1 and WP_072780940.1 and WP_084560053.1)

27. Rifampin transport via diffusion (extracellular to periplasm) (RFAMPtex)
   Rifampin [extracellular space] <-> Rifampin [periplasm]
   Genes: none (spontaneous)

28. Rifampin transport via TolC system (RFAMPtpp)
   H+ [periplasm] + Rifampin [periplasm] -> H+ [cytosol] + Rifampin [extracellular space]
   Genes: (WP_072780938.1 and WP_072780940.1 and WP_072785818.1) or (WP_072780938.1 and WP_072780940.1 and WP_084560053.1)